A KEGG organism pathway
Organism: Ictalurus punctatus (channel catfish) (Eukaryotes > Animals > Fishes > Siluriformes)
Genes are placed on KEGG's reference pathway by orthology. The organism may not use every step.

Interactions and regulation (reference wiring, genes placed by orthology)
* nfs1 activates mpst.
* mpst activates mocs3.
* ctu1 activates ctu2.
* nfs1 activates mocs3.
* urm1 activates mocs3.
* 108276856 [MOCS2B] binds mocs3 and mocs2.

Genes
* mpst (108273010): 3-mercaptopyruvate sulfurtransferase isoform X1 [K01011; EC 2.8.1.1, 2.8.1.2]
* 108276856: molybdopterin synthase catalytic subunit [K03635; EC 2.8.1.12]
* nfs1 (108255141): cysteine desulfurase, mitochondrial [K04487; EC 2.8.1.7]
* mocs3 (100528916): adenylyltransferase and sulfurtransferase MOCS3 [K11996; EC 2.7.7.80, 2.8.1.11]
* urm1 (108277380): ubiquitin-related modifier 1 isoform X1 [K12161]
* ctu1 (108265936): cytoplasmic tRNA 2-thiolation protein 1 [K14168; EC 2.7.7.-]
* ctu2 (108259229): cytoplasmic tRNA 2-thiolation protein 2 [K14169]
* mocs2 (128628645): molybdopterin synthase sulfur carrier subunit [K21232]

This pathway is Sulfur relay system - Ictalurus punctatus (channel catfish).
KEGG pathway ipu04122
Class: Genetic Information Processing > Folding, sorting and degradation

Ubiquitin and ubiquitin-like proteins (Ubls) are signalling messengers that control many cellular functions, such as cell proliferation, apoptosis, and DNA repair. It is suggested that Ub-protein modification evolved from prokaryotic sulfurtransfer systems. Molybdenum cofactor (Moco) and thiamin are sulfur-containing cofactors whose biosynthesis includes a key sulfur transfer step that uses unique sulfur carrier proteins, MoaD and ThiS. Ubiquitin, MoaD, and ThiS are all structurally related proteins whose C-termini are activated through adenylation by homologous E1-like enzymes. s2T biosynthesis may share similar chemistry with Moco and thiamin synthesis. In Saccharomyces cerevisiae, Urm1 and Uba4 function as part of a ubl protein conjugation system, though they have sequence homology to bacterial sulfur-transfer enzymes and the ability to function in sulfur transfer.
